MapMan bin: Protein biosynthesis > ribosome biogenesis > rRNA biosynthesis > rRNA transcription
Species: Oryza sativa Kitaake
Database: MapMan bin assignment (PLAZA 5.0)
Identifier: 17.1.1.1
Parent bin: Protein biosynthesis > ribosome biogenesis > rRNA biosynthesis
Child terms with annotated genes: Protein biosynthesis > ribosome biogenesis > rRNA biosynthesis > rRNA transcription > rDNA chromatin transcription factor (NCL) (2); Protein biosynthesis > ribosome biogenesis > rRNA biosynthesis > rRNA transcription > rDNA transcriptional regulator (NOF1) (1); Protein biosynthesis > ribosome biogenesis > rRNA biosynthesis > rRNA transcription > rDNA transcriptional regulator (MAS2) (1)

Protein biosynthesis > ribosome biogenesis > rRNA biosynthesis > rRNA transcription > rDNA chromatin transcription factor (NCL) (2):
OsKitaake08g059800 OsKitaake04g265600

Protein biosynthesis > ribosome biogenesis > rRNA biosynthesis > rRNA transcription > rDNA transcriptional regulator (NOF1) (1):
OsKitaake05g101400

Protein biosynthesis > ribosome biogenesis > rRNA biosynthesis > rRNA transcription > rDNA transcriptional regulator (MAS2) (1):
- OsKitaake09g125100
